N-acetylneuraminate degradation in Gallibacterium genomosp. 2

Class: Amino-sugar metabolism. Proteins placed by automatic annotation (unreviewed entries).

Sub-pathway: D-fructose 6-phosphate from N-acetylneuraminate
Step 1 of 5: N-acetylneuraminate lyase (EC 4.1.3.3). Genes: nanA (P375_07425, A0A0A2XGE6)
  aceneuramate = aldehydo-N-acetyl-D-mannosamine + pyruvate [RHEA:23296]
Step 2 of 5: N-acylmannosamine kinase (EC 2.7.1.60). Genes: nanK (P375_07440, A0A0A2Y1R3)
  an N-acyl-D-mannosamine + ATP = an N-acyl-D-mannosamine 6-phosphate + ADP + H(+) [RHEA:23832]
Step 3 of 5: N-acylglucosamine-6-phosphate 2-epimerase (EC 5.1.3.9). Genes: nanE (P375_07445, A0A0A2XLD9)
  an N-acyl-D-glucosamine 6-phosphate = an N-acyl-D-mannosamine 6-phosphate [RHEA:23932]
Step 5 of 5: glucosamine-6-phosphate deaminase (EC 3.5.99.6). Genes: nagB (P375_11720, A0A0A2XBR7)
  alpha-D-glucosamine 6-phosphate + H2O = beta-D-fructose 6-phosphate + NH4(+) [RHEA:12172]
